Pathway: Alanine, aspartate and glutamate metabolism - Ruminococcus bovis
KEGG pathway ruj00250
Organism: Ruminococcus bovis (Prokaryotes > Bacteria > Clostridia > Ruminococcus)
Projected from a reference pathway through KEGG orthologs, so not all of it need apply to this organism.
Class: Metabolism > Amino acid metabolism

## Reactions
  4-Aminobutanoate <=> Succinate semialdehyde. 4-Aminobutanoate + 2-Oxoglutarate <=> Succinate semialdehyde + L-Glutamate (R01648, EC 2.6.1.19). Catalysed by 4-aminobutyrate aminotransferase / (S)-3-amino-2-methylpropionate transaminase / 5-aminovalerate transaminase: E5Z56_10335.
  L-Glutamate <=> Ammonia + 2-Oxoglutarate. L-Glutamate + NADP+ + H2O <=> 2-Oxoglutarate + Ammonia + NADPH + H+ (R00248, EC 1.4.1.13, 1.4.1.4). Catalysed by glutamate dehydrogenase (NADP+): E5Z56_01530; glutamate synthase (NADPH) large chain: gltB (E5Z56_10230); glutamate synthase (NADPH) small chain: gltA (E5Z56_00405), E5Z56_10235.
  L-Glutamine + 2-Oxoglutarate => L-Glutamate. 2 L-Glutamate + NADP+ <=> L-Glutamine + 2-Oxoglutarate + NADPH + H+ (R00114, EC 1.4.1.13). Catalysed by glutamate synthase (NADPH) large chain: gltB; glutamate synthase (NADPH) small chain: gltA, E5Z56_10235.
  L-Glutamate => L-Glutamine. ATP + L-Glutamate + Ammonia <=> ADP + Orthophosphate + L-Glutamine (R00253, EC 6.3.1.2). Catalysed by glutamine synthetase: E5Z56_07325.
  L-Glutamine => Ammonia + L-Glutamate. L-Glutamine + H2O <=> L-Glutamate + Ammonia (R00256, EC 6.3.5.5). Catalysed by carbamoyl-phosphate synthase large subunit: carB (E5Z56_07310); carbamoyl-phosphate synthase small subunit: E5Z56_07315.
  L-Glutamine => Carbamoyl phosphate. 2 ATP + L-Glutamine + HCO3- + H2O <=> 2 ADP + Orthophosphate + L-Glutamate + Carbamoyl phosphate (R00575, EC 6.3.5.5). Catalysed by carbamoyl-phosphate synthase large subunit: carB; carbamoyl-phosphate synthase small subunit: E5Z56_07315.
  2-Oxoglutaramate => 2-Oxoglutarate. 2-Oxoglutaramate + H2O <=> 2-Oxoglutarate + Ammonia (R00269, EC 3.5.1.3). Catalysed by omega-amidase: E5Z56_03525.
  L-Glutamine => D-Glucosamine 6-phosphate. L-Glutamine + D-Fructose 6-phosphate <=> L-Glutamate + D-Glucosamine 6-phosphate (R00768, EC 2.6.1.16). Catalysed by glutamine---fructose-6-phosphate transaminase (isomerizing): glmS (E5Z56_03945).
  L-Glutamine => 5-Phosphoribosylamine. 5-Phosphoribosylamine + Diphosphate + L-Glutamate <=> L-Glutamine + 5-Phospho-alpha-D-ribose 1-diphosphate + H2O (R01072, EC 2.4.2.14). Catalysed by amidophosphoribosyltransferase: E5Z56_09625, E5Z56_10060.
  2-Oxosuccinamate => Oxaloacetate. 2-Oxosuccinamate + H2O <=> Oxaloacetate + Ammonia (R00348, EC 3.5.1.3). Catalysed by omega-amidase: E5Z56_03525.
  L-Aspartate => Oxaloacetate. L-Aspartate + H2O + Oxygen <=> Oxaloacetate + Ammonia + Hydrogen peroxide (R00357, EC 1.4.3.16). Catalysed by L-aspartate oxidase: nadB (E5Z56_06730).
  L-Asparagine => L-Aspartate. L-Asparagine + H2O <=> L-Aspartate + Ammonia (R00485, EC 3.5.1.1). Catalysed by L-asparaginase: E5Z56_05880.
  L-Aspartate <=> L-Asparagine. ATP + L-Aspartate + L-Glutamine + H2O <=> AMP + Diphosphate + L-Asparagine + L-Glutamate (R00578, EC 6.3.5.4). Catalysed by asparagine synthase (glutamine-hydrolysing): asnB (E5Z56_00360), asnB (E5Z56_04615).
  L-Aspartate => N6-(1,2-Dicarboxyethyl)-AMP. GTP + IMP + L-Aspartate <=> GDP + Orthophosphate + N6-(1,2-Dicarboxyethyl)-AMP (R01135, EC 6.3.4.4). Catalysed by adenylosuccinate synthase: E5Z56_09635.
  N6-(1,2-Dicarboxyethyl)-AMP => Fumarate. N6-(1,2-Dicarboxyethyl)-AMP <=> Fumarate + AMP (R01083, EC 4.3.2.2). Catalysed by adenylosuccinate lyase: E5Z56_09630.
  L-Aspartate => N-Carbamoyl-L-aspartate. Carbamoyl phosphate + L-Aspartate <=> Orthophosphate + N-Carbamoyl-L-aspartate (R01397, EC 2.1.3.2). Catalysed by aspartate carbamoyltransferase catalytic subunit: pyrB (E5Z56_09610).
  L-Aspartate => N-(L-Arginino)succinate. ATP + L-Citrulline + L-Aspartate <=> AMP + Diphosphate + N-(L-Arginino)succinate (R01954, EC 6.3.4.5). Catalysed by argininosuccinate synthase: E5Z56_03840.
  N-(L-Arginino)succinate => Fumarate. N-(L-Arginino)succinate <=> Fumarate + L-Arginine (R01086, EC 4.3.2.1). Catalysed by argininosuccinate lyase: argH (E5Z56_03835).
